Mureine biosynthesis in Paraburkholderia xenovorans LB400

Genome GCF_000013645.1 (Betaproteobacteria); 11 of 11 orthologous groups present.

- MurA, UDP-N-acetylglucosamine enolpyruvyl transferase (COG0766; EC 2.5.1.7): BXE_RS19920 (WP_011489997.1, 420 aa)
  phosphoenolpyruvate + UDP-N-acetyl-alpha-D-glucosamine = UDP-N-acetyl-3-O-(1-carboxyvinyl)-alpha-D-glucosamine + phosphate
- MurB, UDP-N-acetylmuramate dehydrogenase (COG0812; 1.3.1.98): BXE_RS18120 (WP_011489677.1, 346 aa)
  UDP-N-acetyl-alpha-D-muramate + NADP(+) = UDP-N-acetyl-3-O-(1-carboxyvinyl)-alpha-D-glucosamine + NADPH + H(+)
- MurC, UDP-N-acetylmuramate-alanine ligase (COG0773; EC 6.3.2.8): BXE_RS19185 (WP_011489874.1, 464 aa), BXE_RS19425 (WP_011489916.1, 467 aa)
  UDP-N-acetyl-alpha-D-muramate + L-alanine + ATP = UDP-N-acetyl-alpha-D-muramoyl-L-alanine + ADP + phosphate + H(+)
- MurD, UDP-N-acetylmuramoylalanine-D-glutamate ligase (COG0771; EC 6.3.2.9): BXE_RS19440 (WP_011489919.1, 504 aa)
  UDP-N-acetyl-alpha-D-muramoyl-L-alanine + D-glutamate + ATP = UDP-N-acetyl-alpha-D-muramoyl-L-alanyl-D-glutamate + ADP + phosphate + H(+)
- MurE, UDP-N-acetylmuramyl tripeptide synthase (COG0769; EC 6.3.2.13): BXE_RS19455 (WP_011489921.1, 518 aa)
  UDP-N-acetyl-alpha-D-muramoyl-L-alanyl-D-glutamate + meso-2,6-diaminopimelate + ATP = UDP-N-acetyl-alpha-D-muramoyl-L-alanyl-gamma-D-glutamyl-meso-2,6-diaminopimelate + ADP + phosphate + H(+)
- MurF, UDP-N-acetylmuramyl pentapeptide synthase (COG0770; EC 6.3.2.10): BXE_RS19450 (WP_011489920.1, 470 aa)
  UDP-N-acetyl-alpha-D-muramoyl-L-alanyl-gamma-D-glutamyl-L-lysine + D-alanyl-D-alanine + ATP = UDP-N-acetyl-alpha-D-muramoyl-L-alanyl-gamma-D-glutamyl-L-lysyl-D-alanyl-D-alanine + ADP + phosphate + H(+)
- Rfe, UDP-N-acetylmuramyl pentapeptide phosphotransferase/UDP-N-acetylglucosamine-1-phosphate transferase (COG0472; EC 2.7.8.13): BXE_RS03360 (WP_011487013.1, 340 aa), BXE_RS03510 (WP_011487053.1, 366 aa), BXE_RS19445 (WP_007180303.1, 389 aa)
  UDP-N-acetyl-alpha-D-muramoyl-L-alanyl-gamma-D-glutamyl-L-lysyl-D-alanyl-D-alanine + di-trans,octa-cis-undecaprenyl phosphate = Mur2Ac(oyl-L-Ala-gamma-D-Glu-L-Lys-D-Ala-D-Ala)-di-trans,octa-cis-undecaprenyl diphosphate + UMP
- MurG, UDP-N-acetylglucosamine:LPS N-acetylglucosamine transferase (COG0707; EC 2.4.1.227): BXE_RS19430 (WP_011489917.1, 372 aa)
  Mur2Ac(oyl-L-Ala-gamma-D-Glu-L-Lys-D-Ala-D-Ala)-di-trans,octa-cis-undecaprenyl diphosphate + UDP-N-acetyl-alpha-D-glucosamine = beta-D-GlcNAc-(1->4)-Mur2Ac(oyl-L-Ala-gamma-D-Glu-L-Lys-D-Ala-D-Ala)-di-trans,octa-cis-undecaprenyl diphosphate + UDP + H(+)
- MurI, Glutamate racemase (COG0796; EC 5.1.1.3): BXE_RS06410 (WP_011487555.1, 295 aa)
  L-glutamate = D-glutamate
- DdlA, D-alanine-D-alanine ligase (COG1181; EC 6.3.2.4): BXE_RS19420 (WP_011489915.1, 313 aa)
  2 D-alanine + ATP = D-alanyl-D-alanine + ADP + phosphate + H(+)
- Alr, Alanine racemase (COG0787; EC 5.1.1.1): BXE_RS13675 (WP_011488886.1, 356 aa), BXE_RS34990 (WP_011492848.1, 390 aa)
  L-alanine = D-alanine
